# MYB57 targets

Organism: Arabidopsis thaliana
Source: PlantRegMap
Method: promoter motif matches that lie in conserved elements or pass the FunTFBS conservation filter

Targets with a functional binding site (FunTFBS) (6):
ABCG18, AT3G14960, AT3G23300, AT5G11570, AT5G11580, CIPK23

Targets with a motif in a conserved element (38):
5PTASE11, ACLA-2, AGL66, AT1G06550, AT1G06560, AT1G11050, AT1G17285, AT1G18960, AT1G44970, AT1G63100, AT1G77010, AT2G20970, AT2G37478, AT2G37480, AT2G42835, AT3G50030, AT3G62960, AT4G22520, AT4G22560, AT4G24060, AT5G16160, AT5G41590, AT5G52390, AT5G58375, AT5G60650,
CIPK18, CYP86A2, DRL1, FRB1, GAUT12, KAT5, MAPR3, RAB8, RAP2.11, SLAH1, UBC34, WOX14, WRKY56

Transcription factor gene: AT3G01530
Family: MYB
Product: myb domain protein 57
